A KEGG organism pathway
Organism: Plasmodium malariae (Eukaryotes > Protists > Alveolates > Apicomplexans)
Genes are placed on KEGG's reference pathway by orthology. The organism may not use every step.

## Reaction sequence 1
(1) GTP => Formamidopyrimidine nucleoside triphosphate. GTP + H2O <=> Formamidopyrimidine nucleoside triphosphate (R00428, EC 3.5.4.16). Catalysed by GTP cyclohydrolase IA: GCH1 (PMUG01_14058300).
(2) Formamidopyrimidine nucleoside triphosphate => 2,5-Diaminopyrimidine nucleoside triphosphate. Formamidopyrimidine nucleoside triphosphate + H2O <=> 2,5-Diaminopyrimidine nucleoside triphosphate + Formate (R05046, EC 3.5.4.16). Catalysed by GTP cyclohydrolase IA: GCH1.
(3) 2,5-Diaminopyrimidine nucleoside triphosphate <=> 2,5-Diamino-6-(5'-triphosphoryl-3',4'-trihydroxy-2'-oxopentyl)-amino-4-oxopyrimidine (R05048, EC 3.5.4.16). Catalysed by GTP cyclohydrolase IA: GCH1.
(4) 2,5-Diamino-6-(5'-triphosphoryl-3',4'-trihydroxy-2'-oxopentyl)-amino-4-oxopyrimidine => 7,8-Dihydroneopterin 3'-triphosphate. 7,8-Dihydroneopterin 3'-triphosphate + H2O <=> 2,5-Diamino-6-(5'-triphosphoryl-3',4'-trihydroxy-2'-oxopentyl)-amino-4-oxopyrimidine (R04639, EC 3.5.4.16). Catalysed by GTP cyclohydrolase IA: GCH1.
(5) 7,8-Dihydroneopterin 3'-triphosphate => 6-(Hydroxymethyl)-7,8-dihydropterin. 7,8-Dihydroneopterin 3'-triphosphate <=> 6-(Hydroxymethyl)-7,8-dihydropterin + Glycolaldehyde triphosphate (R11719, EC 4.1.2.60). Catalysed by dihydroneopterin triphosphate aldolase (PTPS-III) / 6-pyruvoyltetrahydropterin synthase: PTPS (PMUG01_11035600).
(6) 6-(Hydroxymethyl)-7,8-dihydropterin => 6-Hydroxymethyl-7,8-dihydropterin diphosphate. ATP + 6-(Hydroxymethyl)-7,8-dihydropterin <=> AMP + 6-Hydroxymethyl-7,8-dihydropterin diphosphate (R03503, EC 2.7.6.3). Catalysed by 2-amino-4-hydroxy-6-hydroxymethyldihydropteridine diphosphokinase / dihydropteroate synthase: PPPK-DHPS (PMUG01_14045500).
(7) 6-Hydroxymethyl-7,8-dihydropterin diphosphate => Dihydropteroate. 6-Hydroxymethyl-7,8-dihydropterin diphosphate + 4-Aminobenzoate <=> Diphosphate + Dihydropteroate (R03067, EC 2.5.1.15). Catalysed by 2-amino-4-hydroxy-6-hydroxymethyldihydropteridine diphosphokinase / dihydropteroate synthase: PPPK-DHPS.
  Alternative to steps 6-7: 6-(Hydroxymethyl)-7,8-dihydropterin => Dihydropteroate. 6-(Hydroxymethyl)-7,8-dihydropterin + 4-Aminobenzoate <=> Dihydropteroate + H2O (R03066, EC 2.5.1.15). Catalysed by 2-amino-4-hydroxy-6-hydroxymethyldihydropteridine diphosphokinase / dihydropteroate synthase: PPPK-DHPS.
(8) Dihydropteroate => Dihydrofolate. ATP + Dihydropteroate + L-Glutamate <=> ADP + Orthophosphate + Dihydrofolate (R02237, EC 6.3.2.12, 6.3.2.17). Catalysed by dihydrofolate synthase / folylpolyglutamate synthase: DHFS-FPGS (PMUG01_12039900).
(9) Dihydrofolate <=> Tetrahydrofolate. Tetrahydrofolate + NAD+ <=> Dihydrofolate + NADH + H+ (R00936, EC 1.5.1.3). Catalysed by dihydrofolate reductase / thymidylate synthase: DHFR-TS (PMUG01_05034700). Alternatively: Tetrahydrofolate + NADP+ <=> Dihydrofolate + NADPH + H+ (R00939, EC 1.5.1.3). Catalysed by dihydrofolate reductase / thymidylate synthase: DHFR-TS.

## Further reactions
  7,8-Dihydroneopterin 3'-triphosphate => 7,8-Dihydroneopterin. 7,8-Dihydroneopterin 3'-triphosphate + 3 H2O <=> 7,8-Dihydroneopterin + 3 Orthophosphate (R04620, EC 3.1.3.1). Catalysed by alkaline phosphatase D: PMUG01_07023900.
  7,8-Dihydroneopterin 3'-triphosphate => 6-Pyruvoyltetrahydropterin. 7,8-Dihydroneopterin 3'-triphosphate <=> 6-Pyruvoyltetrahydropterin + Triphosphate (R04286, EC 4.2.3.12). Catalysed by dihydroneopterin triphosphate aldolase (PTPS-III) / 6-pyruvoyltetrahydropterin synthase: PTPS.
  Dihydrofolate <=> Folate. Dihydrofolate + NAD+ <=> Folate + NADH + H+ (R02235, EC 1.5.1.3). Catalysed by dihydrofolate reductase / thymidylate synthase: DHFR-TS.
  Folate => Tetrahydrofolate. Tetrahydrofolate + 2 NAD+ <=> Folate + 2 NADH + 2 H+ (R00937, EC 1.5.1.3). Catalysed by dihydrofolate reductase / thymidylate synthase: DHFR-TS.
  Tetrahydrofolate <=> THF-L-glutamate. ATP + Tetrahydrofolate + L-Glutamate <=> ADP + Orthophosphate + THF-L-glutamate (R00942, EC 6.3.2.17). Catalysed by dihydrofolate synthase / folylpolyglutamate synthase: DHFS-FPGS.
  Folate => Tetrahydrofolate. Tetrahydrofolate + 2 NADP+ <=> Folate + 2 NADPH + 2 H+ (R00940, EC 1.5.1.3). Catalysed by dihydrofolate reductase / thymidylate synthase: DHFR-TS.
  Dihydrofolate <=> Folate. Dihydrofolate + NADP+ <=> Folate + NADPH + H+ (R02236, EC 1.5.1.3). Catalysed by dihydrofolate reductase / thymidylate synthase: DHFR-TS.
  4a-Hydroxytetrahydrobiopterin => Dihydrobiopterin. 4a-Hydroxytetrahydrobiopterin <=> Dihydrobiopterin + H2O (R04734, EC 4.2.1.96). Catalysed by 4a-hydroxytetrahydrobiopterin dehydratase: PCD (PMUG01_09017900).
  Chorismate => 4-Amino-4-deoxychorismate. Chorismate + L-Glutamine <=> 4-Amino-4-deoxychorismate + L-Glutamate (R01716, EC 2.6.1.85). Catalysed by para-aminobenzoate synthetase: PMUG01_07033900.
  THF-polyglutamate <=> THF-polyglutamate. ATP + THF-polyglutamate(n) + L-Glutamate <=> ADP + Orthophosphate + THF-polyglutamate(n+1) (R04241, EC 6.3.2.17). Catalysed by dihydrofolate synthase / folylpolyglutamate synthase: DHFS-FPGS.

Name of this pathway: Folate biosynthesis - Plasmodium malariae
KEGG pathway pmal00790
Class: Metabolism > Metabolism of cofactors and vitamins

## Modules complete in this genome
  Tetrahydrofolate biosynthesis, mediated by PTPS, GTP => THF (M00841)
